Organism: Avicennia marina
Source: MapMan bin assignment (PLAZA 5.0)

Male germ division (2):
MSTRG.23208, MSTRG.5574

Gamete fusion (1):
MSTRG.13824

Central fertilization (3):
MSTRG.6501, MSTRG.27411, MSTRG.9241

Embryogenesis (7):
MSTRG.10415 MSTRG.11855 MSTRG.12400 MSTRG.17670 MSTRG.21240 MSTRG.26587 MSTRG.4006

MapMan bin: Cell cycle organisation > germline development
Identifier: 13.7
Parent bin: Cell cycle organisation
Child terms with annotated genes: Cell cycle organisation > germline development > male germ cell division (2); Cell cycle organisation > germline development > gamete fusion (1); Cell cycle organisation > germline development > central cell fertilization (3); Cell cycle organisation > germline development > embryogenesis (7)
